# Cell cycle organisation > mitosis and meiosis > sister chromatid separation > cohesin loading > SCC2-SCC4 adherin complex

Organism: Lactuca sativa
Source: MapMan bin assignment (PLAZA 5.0)

Cell cycle organisation > mitosis and meiosis > sister chromatid separation > cohesin loading > SCC2-SCC4 adherin complex > adherin (SCC2) (1):
Lsat_1_v5_gn_3_98161

Cell cycle organisation > mitosis and meiosis > sister chromatid separation > cohesin loading > SCC2-SCC4 adherin complex > adherin (SCC4) (2):
Lsat_1_v5_gn_5_131141, Lsat_1_v5_gn_5_176920

Identifier: 13.3.4.2.1
Parent bin: Cell cycle organisation > mitosis and meiosis > sister chromatid separation > cohesin loading
Child terms with annotated genes: Cell cycle organisation > mitosis and meiosis > sister chromatid separation > cohesin loading > SCC2-SCC4 adherin complex > adherin (SCC2) (1); Cell cycle organisation > mitosis and meiosis > sister chromatid separation > cohesin loading > SCC2-SCC4 adherin complex > adherin (SCC4) (2)
